EMBL GEMs Friedmanniella luteola DSM 21741: Glycine and Serine Metabolism
Organism: Friedmanniella luteola DSM 21741
9 reactions and 15 genes.
The model file names no subsystems; reactions are grouped by the subsystem or pathway that their identifiers have in BiGG, VMH, KEGG or MetaCyc, so a group may be only a fragment of its pathway.

1. D-serine dehydrogenase
   NADP+ + D-Serine ⇌ 2-Aminomalonate semialdehyde + H+ + NADPH  (cytosol)
   Genes: WP_091409691.1

2. L-serine dehydrogenase, EC 1.1.1.276
   NADP+ + L-Serine ⇌ 2-Aminomalonate semialdehyde + H+ + NADPH  (cytosol)
   Genes: WP_091409691.1 or WP_091411748.1

3. Glycerate kinase, EC 2.7.1.31
   ATP + (R)-Glycerate → D-Glycerate 2-phosphate + ADP + H+  (cytosol)
   Genes: WP_091415212.1

4. Phosphoglycerate dehydrogenase, EC 1.1.1.95
   3-Phospho-D-glycerate + NAD+ → 3-Phosphohydroxypyruvate + H+ + NADH  (cytosol)
   Genes: WP_091413134.1 or WP_091415033.1 or WP_091418029.1

5. Phosphoserine transaminase, EC 2.6.1.52
   3-Phosphohydroxypyruvate + L-Glutamate → 2-Oxoglutarate + O-Phospho-L-serine  (cytosol)
   Genes: WP_091410048.1

6. Phosphoserine phosphatase (L-serine), EC 3.1.3.3
   H2O + O-Phospho-L-serine → Phosphate + L-Serine  (cytosol)
   Genes: WP_091409484.1 or WP_091412968.1 or WP_091413205.1

7. Glycine hydroxymethyltransferase, reversible, EC 2.1.2.1
   L-Serine + 5,6,7,8-Tetrahydrofolate ⇌ Glycine + H2O + 5,10-Methylenetetrahydrofolate  (cytosol)
   Genes: WP_091409755.1

8. L-serine deaminase, EC 4.3.1.19
   L-Serine → Ammonium + Pyruvate  (cytosol)
   Genes: WP_091409806.1 or WP_091417391.1

9. L-threonine dehydrogenase, EC 1.1.1.103
   NAD+ + L-Threonine → L-2-Amino-3-oxobutanoate + H+ + NADH  (cytosol)
   Genes: WP_091411422.1 or WP_091414688.1